2-deoxy-D-ribose 1-phosphate degradation in Rubrobacter taiwanensis

Class: Carbohydrate degradation. Proteins placed by automatic annotation (unreviewed entries).

Sub-pathway: D-glyceraldehyde 3-phosphate and acetaldehyde from 2-deoxy-alpha-D-ribose 1-phosphate
Step 2 of 2: deoxyribose-phosphate aldolase (EC 4.1.2.4). Genes: deoC (E0L93_07200, A0A4R1BJ53)
  2-deoxy-D-ribose 5-phosphate = D-glyceraldehyde 3-phosphate + acetaldehyde [RHEA:12821]
